Clusters of the STRING functional association network
Organism: Pan troglodytes

Oligosaccharide-lipid intermediate biosynthetic process, and Synthesis of dolichyl-phosphate mannose: ALG14, DPM3, ALG1, MPDU1, RFT1, SRD5A3, ALG2, DPM2, DPAGT1, DOLK, DPM1, ALG11, ALG13
Glycosyl transferases group 1, and N-acetylglucosaminyldiphosphodolichol N-acetylglucosaminyltransferase activity: ALG14, ALG1, RFT1, ALG2, DPAGT1, ALG11, ALG13
Synthesis of dolichyl-phosphate mannose, and Dolichol kinase activity: DPM3, MPDU1, SRD5A3, DPM2, DOLK, DPM1
Glycosyl transferase, ALG6/ALG8, and GPI mannosyltransferase: ALG6, ALG5, ALG12, ALG8, ALG9, ALG3
Mixed, incl. Chitobiosyldiphosphodolichol beta-mannosyltransferase ALG1-like, and Hormone-mediated apoptotic signaling pathway: METTL21C, OR8U1, ZNF676, MEIS3, ALG1L2, NINL
Mixed, incl. Prenyltransferase activity, and Quinone biosynthetic process: ICMT, PMVK, FDPS, RUSC1, ISG20L2, GGPS1, IDI1, RCE1, COQ10A, MVK, COQ5, FNTB, COQ6, ADCK1, TYRO3, COQ7, COQ9, MVD, THUMPD2, COQ10B, PGGT1B, COQ3, PDSS2, NUS1, DIXDC1, FNTA, ADCK5, COQ4, REXO4, COQ8B, ITPRIPL2, COQ8A, LOC741304, PDSS1, RETSAT, DHDDS, CHURC1, ENSPTRP00000068915, ITPRIP, ENSPTRP00000072545, CREBL2, DEDD, ENSPTRP00000075003, ENSPTRP00000075411, ENSPTRP00000076636, ENSPTRP00000078028, ENSPTRP00000079214, ZMPSTE24, ENSPTRP00000081719, SPRY1, ENSPTRP00000084413, ENSPTRP00000084501, COQ2, ENSPTRP00000090023, ADCK2-2, ENSPTRP00000091470, ENSPTRP00000091683
Prenyltransferase activity, and Isopentenyl diphosphate metabolic process: ICMT, PMVK, FDPS, GGPS1, IDI1, RCE1, MVK, FNTB, MVD, THUMPD2, PGGT1B, PDSS2, NUS1, FNTA, LOC741304, PDSS1, RETSAT, DHDDS, CHURC1, ENSPTRP00000072545, ENSPTRP00000075003, ENSPTRP00000075411, ENSPTRP00000076636, ENSPTRP00000079214, ZMPSTE24, ENSPTRP00000081719, ENSPTRP00000084413, ENSPTRP00000084501, COQ2, ENSPTRP00000090023, ENSPTRP00000091470, ENSPTRP00000091683
Prenyltransferase activity, and Isopentenyl diphosphate metabolic process: PMVK, FDPS, GGPS1, IDI1, MVK, MVD, THUMPD2, PDSS2, NUS1, LOC741304, PDSS1, RETSAT, DHDDS, ENSPTRP00000072545, ENSPTRP00000075003, ENSPTRP00000075411, ENSPTRP00000076636, ENSPTRP00000079214, ENSPTRP00000081719, ENSPTRP00000084413, ENSPTRP00000084501, COQ2, ENSPTRP00000090023
Isoprenoid biosynthetic process: PMVK, FDPS, GGPS1, IDI1, MVK, MVD, THUMPD2, PDSS2, NUS1, LOC741304, PDSS1, DHDDS, ENSPTRP00000075003, ENSPTRP00000076636, ENSPTRP00000081719, ENSPTRP00000084501, COQ2, ENSPTRP00000090023
Terpenoid backbone biosynthesis, and Polyprenyl synthetase: PMVK, FDPS, GGPS1, IDI1, MVK, MVD, PDSS2, PDSS1, ENSPTRP00000076636, ENSPTRP00000081719, COQ2, ENSPTRP00000090023
Polyprenyl synthetase, and Isopentenyl diphosphate metabolic process: FDPS, GGPS1, IDI1, MVD, PDSS2, PDSS1, COQ2
Dehydrodolichyl diphosphate synthase complex: THUMPD2, NUS1, LOC741304, DHDDS, ENSPTRP00000075003
Protein farnesyltransferase complex: FNTB, PGGT1B, FNTA, CHURC1, ENSPTRP00000091683
Deadenylation of mRNA, and Initiation factor eIF-4 gamma, MA3: EIF4G2, EIF4A1, PABPC1L, EIF4E3, EIF4G1, EIF4A2, PABPC4, EIF4E1B, PAIP1, PAN3, ATXN2, PABPC1L2A, DDX3X, ENSPTRP00000064242, PABPC4L, EIF4E, PABPC1, LOC451932, ENSPTRP00000071121, CK820_G0023433, PAN2, LOC100612723, ENSPTRP00000078236, ENSPTRP00000079840, PDCD4, EIF4G3, CK820_G0020029, ENSPTRP00000084822, ENSPTRP00000085332, ENSPTRP00000085447, EIF4H-2, LOC100609787, ENSPTRP00000090582, EIF4E2
Quinone biosynthetic process, and ADCK1-like domain: ISG20L2, COQ10A, COQ5, COQ6, ADCK1, TYRO3, COQ7, COQ9, COQ10B, COQ3, DIXDC1, ADCK5, COQ4, REXO4, COQ8B, ITPRIPL2, COQ8A, ENSPTRP00000068915, ITPRIP, DEDD, ENSPTRP00000078028, SPRY1, ADCK2-2
Quinone biosynthetic process, and ADCK1-like domain: COQ10A, COQ5, COQ6, ADCK1, COQ7, COQ9, COQ10B, COQ3, ADCK5, COQ8B, ITPRIPL2, COQ8A, ENSPTRP00000068915, ITPRIP, ADCK2-2
Quinone biosynthetic process: COQ10A, COQ5, COQ6, COQ7, COQ9, COQ10B, COQ3, COQ8B, ITPRIPL2, COQ8A
Ubiquinone biosynthesis: COQ5, COQ6, COQ7, COQ9, COQ3
Eukaryotic translation initiation factor 4F complex, and Polyadenylate binding protein, human types 1, 2, 3, 4: EIF4G2, EIF4A1, PABPC1L, EIF4E3, EIF4G1, EIF4A2, PABPC4, EIF4E1B, PAIP1, DDX3X, ENSPTRP00000064242, EIF4E, PABPC1, LOC451932, ENSPTRP00000071121, ENSPTRP00000079840, PDCD4, EIF4G3, ENSPTRP00000084822, ENSPTRP00000085332, ENSPTRP00000085447, EIF4H-2, LOC100609787, ENSPTRP00000090582, EIF4E2
Ubiquinone biosynthesis complex, and Epithelial to mesenchymal transition involved in cardiac fibroblast development: TYRO3, DIXDC1, COQ4, ENSPTRP00000078028, SPRY1
Eukaryotic translation initiation factor 4F complex, and Polyadenylate binding protein, human types 1, 2, 3, 4: EIF4G2, EIF4A1, PABPC1L, EIF4E3, EIF4G1, EIF4A2, PABPC4, EIF4E1B, PAIP1, DDX3X, ENSPTRP00000064242, EIF4E, PABPC1, ENSPTRP00000071121, ENSPTRP00000079840, EIF4G3, ENSPTRP00000085332, ENSPTRP00000085447, EIF4H-2, EIF4E2
Mixed, incl. RPK118-like, kinase domain, and Carbohydrate/purine kinase, PfkB, conserved site: ZNF710, ZNF541, ZNF524, RPS6KL1, SPEF2, ADK
Mixed, incl. Vitamin B5 (pantothenate) metabolism, and Riboflavin metabolism: PANK4, RERE, CCDC30, FLAD1, ACP2, PPCDC, CA7, SLC52A1, COASY, DCAKD, CA10, ACP5, OCSTAMP, HMGXB4, PANK3, VNN1, VNN3, DCSTAMP, RFK, VNN2, PANK2, WDR64, PPCS, NFATC1, LOC742114, PANK1, LOC742114-2, CK820_G0041942, PANK4-2, ENSPTRP00000088376, FGFRL1, SLC35B2
Coenzyme A biosynthesis, and Pantetheine hydrolase activity: PANK4, RERE, CCDC30, PPCDC, CA7, COASY, DCAKD, CA10, HMGXB4, PANK3, VNN1, VNN3, VNN2, PANK2, WDR64, PPCS, LOC742114, PANK1, LOC742114-2, PANK4-2, ENSPTRP00000088376, FGFRL1, SLC35B2
Coenzyme A biosynthesis, and Pantetheine hydrolase activity: PANK4, PPCDC, COASY, DCAKD, PANK3, VNN1, VNN3, VNN2, PANK2, PPCS, LOC742114, PANK1, LOC742114-2, PANK4-2
Coenzyme A biosynthesis: PPCDC, COASY, PANK2, PPCS, PANK1
Eukaryotic translation initiation factor 4F complex, and PABC (PABP) domain: EIF4G2, EIF4A1, EIF4E3, EIF4G1, EIF4A2, PABPC4, EIF4E1B, PAIP1, EIF4E, PABPC1, ENSPTRP00000079840, EIF4G3, ENSPTRP00000085332, ENSPTRP00000085447, EIF4E2
Fumble , and Dephospho-CoA kinase: PANK4, DCAKD, LOC742114, LOC742114-2, PANK4-2
Mixed, incl. Atrophin-like, and Phosphopantothenate--cysteine ligase activity: RERE, CCDC30, CA7, HMGXB4, WDR64
Eukaryotic translation initiation factor 4F complex: EIF4G2, EIF4A1, EIF4E3, EIF4G1, EIF4A2, EIF4E1B, EIF4E, EIF4G3, ENSPTRP00000085332, EIF4E2
Riboflavin metabolism: FLAD1, ACP2, SLC52A1, ACP5, RFK
Mixed, incl. FMO oxidises nucleophiles, and Synthesis of epoxy (EET) and dihydroxyeicosatrienoic acids (DHET): AADACL4, AADACL3, EPHX4, ENSPTRP00000001646, BTBD8, LOC469579, FMO2, FMO1, FMO4, IVNS1ABP, CUTC, ENSPTRP00000008030, SKOR1, AOC2, EPHX3, TLX2, PXMP4, FOXRED2, STBD1, ZNF346, DNAJC22, FLRT1, BTBD9, LBX1, CK820_G0019265, CD164L2, SPANXN2, PRH2, LOC745853, C9H9orf24, C8H8orf58, ENSPTRP00000066731, ENSPTRP00000069436, ENSPTRP00000073519, LOC469566, RNF223, OSTN
Mixed, incl. FMO oxidises nucleophiles, and Synthesis of epoxy (EET) and dihydroxyeicosatrienoic acids (DHET): AADACL4, AADACL3, EPHX4, ENSPTRP00000001646, BTBD8, LOC469579, FMO2, FMO1, FMO4, IVNS1ABP, CUTC, EPHX3, TLX2, PXMP4, FOXRED2, FLRT1, LOC745853, ENSPTRP00000066731, ENSPTRP00000069436, LOC469566, RNF223, OSTN
Synthesis of epoxy (EET) and dihydroxyeicosatrienoic acids (DHET), and FMO oxidises nucleophiles: AADACL3, EPHX4, ENSPTRP00000001646, BTBD8, FMO2, FMO1, FMO4, EPHX3, PXMP4, FOXRED2, FLRT1, LOC745853, ENSPTRP00000066731, LOC469566, OSTN
Flavin monooxygenase FMO, and Nitrogen catabolite regulation of transcription: AADACL3, FMO2, FMO1, FMO4, ENSPTRP00000066731
ATP-dependent RNA helicase eIF4A, DEAD-box helicase domain, and Initiation factor 4G: EIF4A1, EIF4G1, EIF4A2, EIF4E, EIF4G3
Mixed, incl. Clathrin-dependent synaptic vesicle endocytosis, and Negative regulation of dendrite extension: EPHX4, ENSPTRP00000001646, BTBD8, PXMP4, FLRT1, OSTN
Mixed, incl. Proline-rich, and Tryptamine:oxygen oxidoreductase (deaminating) activity: ENSPTRP00000008030, SKOR1, AOC2, STBD1, ZNF346, DNAJC22, BTBD9, LBX1, CK820_G0019265, CD164L2, SPANXN2, PRH2, C9H9orf24, C8H8orf58, ENSPTRP00000073519
Mixed, incl. Proline-rich, and Tryptamine:oxygen oxidoreductase (deaminating) activity: ENSPTRP00000008030, SKOR1, AOC2, DNAJC22, BTBD9, LBX1, SPANXN2, PRH2, C9H9orf24, ENSPTRP00000073519
Proline-rich, and Sperm protein associated with nucleus, mapped to X chromosome: ENSPTRP00000008030, AOC2, SPANXN2, PRH2, C9H9orf24
